Glutamine biosynthesis in Candidatus Azobacteroides pseudotrichonymphae genomovar. CFP2 CfPt1-2

Genome GCF_000010645.1 (Bacteroidota); 4 of 6 orthologous groups present.

- GltB1, Glutamate synthase domain 1 (COG0067; EC 1.4.1.13): CFPG_RS01790 (WP_012573336.1, 1508 aa)
- GltB2, Glutamate synthase domain 2 (COG0069; EC 1.4.1.13): CFPG_RS01790 (WP_012573336.1, 1508 aa)
- GltB3, Glutamate synthase domain 3 (COG0070; EC 1.4.1.13): CFPG_RS01790 (WP_012573336.1, 1508 aa)
- GltD, NADPH-dependent glutamate synthase small chain (COG0493; EC 1.4.1.13): CFPG_RS01795 (WP_012573337.1, 471 aa), CFPG_RS03375 (WP_012573605.1, 494 aa)
Not found in this genome: GdhA (COG0334), GlnA (COG0174)
